5-methoxycarbonylmethyl-2-thiouridine-tRNA biosynthesis in Scytalidium lignicola

Class: tRNA modification. Proteins placed by automatic annotation (unreviewed entries).

Member: tRNA carboxymethyluridine synthase (EC 2.3.1.311). Genes: B7463_g12022 (A0A3E2GT18)
  uridine(34) in tRNA + acetyl-CoA + S-adenosyl-L-methionine + H2O = 5-(carboxymethyl)uridine(34) in tRNA + 5'-deoxyadenosine + L-methionine + CoA + 2 H(+) [RHEA:61020]
Other members. Genes: B7463_g12444 (A0A3E2GT35), B7463_g10463 (A0A3E2GXN7), B7463_g10352 (A0A3E2GY10), B7463_g8549 (A0A3E2H3E5), B7463_g6161 (A0A3E2HAI9), B7463_g4097 (A0A3E2HFL3)
